Organism: Bordetella genomosp. 13. Proteins placed by automatic annotation (unreviewed entries).

Sub-pathway: precorrin-2 from uroporphyrinogen III
Step 1 of 1: uroporphyrinogen-III C-methyltransferase (EC 2.1.1.107); precorrin-2 dehydrogenase (EC 1.3.1.76); sirohydrochlorin ferrochelatase (EC 4.99.1.4). Genes: cysG (CAL15_05995, A0A1W6ZJ06)
  uroporphyrinogen III + 2 S-adenosyl-L-methionine = precorrin-2 + 2 S-adenosyl-L-homocysteine + H(+) [RHEA:32459]
  precorrin-2 + NAD(+) = sirohydrochlorin + NADH + 2 H(+) [RHEA:15613]
  siroheme + 2 H(+) = sirohydrochlorin + Fe(2+) [RHEA:24360]

Not placed at a step:
Other members. Genes: CAL15_11375 (A0A1W6ZDI6)

Pathway: siroheme biosynthesis (porphyrin-containing compound metabolism) in Bordetella genomosp. 13.
